MapMan bin: Chromatin organisation > nucleosome remodeling > CHD chromatin remodeling activities > CHD1-type chromatin remodeling factor (CHR5)
Species: Manihot esculenta
Database: MapMan bin assignment (MapMan store resource 540)
Identifier: 12.4.7.1
Parent bin: Chromatin organisation > nucleosome remodeling > CHD chromatin remodeling activities

Genes assigned to this bin (2):
- LOC110609570 (protein CHROMATIN REMODELING 5)
- LOC110600562 (protein CHROMATIN REMODELING 5)
